Organism: Pseudidiomarina aestuarii. Proteins placed by automatic annotation (unreviewed entries).

Other members. Genes: tyrA (CWE22_00580, A0A7Z6ZSV1)

Pathway: prephenate biosynthesis (metabolic intermediate biosynthesis) in Pseudidiomarina aestuarii.
